Pathway: Dioxin degradation - Mycolicibacterium fortuitum
KEGG pathway mft00621
Organism: Mycolicibacterium fortuitum (Prokaryotes > Bacteria > Actinomycetota > Mycolicibacterium)
Derived from the reference map by orthology, which does not show that the pathway is active here.
Class: Metabolism > Xenobiotics biodegradation and metabolism

## Reactions
* 2-Hydroxy-2,4-pentadienoate => 4-Hydroxy-2-oxopentanoate. 2-Hydroxy-2,4-pentadienoate + H2O <=> 4-Hydroxy-2-oxopentanoate (R02601, EC 4.2.1.80). Catalysed by 2-keto-4-pentenoate hydratase: XA26_08850, XA26_16920.
* 4-Hydroxy-2-oxopentanoate => Pyruvate + Acetaldehyde. Acetaldehyde + Pyruvate <=> 4-Hydroxy-2-oxopentanoate (R00750, EC 4.1.3.39). Catalysed by 4-hydroxy 2-oxovalerate aldolase: XA26_08870, XA26_16940, XA26_21640.
* Acetaldehyde => Acetyl-CoA. Acetaldehyde + CoA + NAD+ <=> Acetyl-CoA + NADH + H+ (R00228, EC 1.2.1.10). Catalysed by acetaldehyde dehydrogenase: XA26_08860, XA26_16930, XA26_21650.
* gamma-Oxalocrotonate => 2-Hydroxy-2,4-pentadienoate. gamma-Oxalocrotonate <=> 2-Hydroxy-2,4-pentadienoate + CO2 (R02602, EC 4.1.1.77). Catalysed by 2-oxo-3-hexenedioate decarboxylase: XA26_16790, XA26_16950.
